Glutathione biosynthesis in Alligator sinensis

Class: Sulfur metabolism. Proteins placed by automatic annotation (unreviewed entries).

Sub-pathway: glutathione from L-cysteine and L-glutamate
Step 1 of 2: glutamate--cysteine ligase (EC 6.3.2.2). Genes: GCLC (A0A3Q0GMC7)
  L-cysteine + L-glutamate + ATP = gamma-L-glutamyl-L-cysteine + ADP + phosphate + H(+) [RHEA:13285]
Step 2 of 2: glutathione synthase (EC 6.3.2.3). Genes: GSS (A0A3Q0FXF5)
  gamma-L-glutamyl-L-cysteine + glycine + ATP = glutathione + ADP + phosphate + H(+) [RHEA:13557]
Step 2 of 2: glutathione synthase (EC 6.3.2.3). Genes: GSS (A0A1U7SM10)
  gamma-L-glutamyl-L-cysteine + glycine + ATP = glutathione + ADP + phosphate + H(+) [RHEA:13557]
  gamma-L-glutamyl-(2S)-2-aminobutanoate + glycine + ATP = ophthalmate + ADP + phosphate + H(+) [RHEA:72075]

Not placed at a step:
Other members. Genes: GCLM (A0A3Q0GGY5)
